# Glycosphingolipid biosynthesis - lacto and neolacto series - Caprimulgus europaeus (Eurasian nightjar)
KEGG pathway ceur00601
Organism: Caprimulgus europaeus (Eurasian nightjar)
Derived from the reference map by orthology, which does not show that the pathway is active here.
Only part of this genome's gene assignments is listed here.
Class: Metabolism > Glycan biosynthesis and metabolism

[Glycosphingolipid biosynthesis, lacto-series, LacCer => Lc4Cer (module M00070, complete in this genome)]
Step 1: Lactosylceramide => Lc3Cer. UDP-N-acetyl-D-glucosamine + Lactosylceramide <=> UDP + Lc3Cer (R05971, EC 2.4.1.206). Catalysed by beta-1,3-N-acetylglucosaminyltransferase 5: B3GNT5 (306721290).
Step 2: Lc3Cer => Lc4Cer. UDP-D-galactose + Lc3Cer <=> UDP + Lc4Cer (R06006, EC 2.4.1.86). Catalysed by beta-1,3-galactosyltransferase 1: B3GALT1 (306723044); beta-1,3-galactosyltransferase 2: LOC306723463 (306723463).

[Further reactions]
- Lc3Cer => Paragloboside. UDP-D-galactose + Lc3Cer <=> UDP + Paragloboside (R05977, EC 2.4.1.-). Catalysed by beta-1,4-galactosyltransferase 1: B4GALT1 (306731476); beta-1,4-galactosyltransferase 2: B4GALT2 (306723405); beta-1,4-galactosyltransferase 3: LOC306718773 (306718773), B4GALT3 (306730191).
- Lc4Cer => 3'-isoLM1. CMP-N-acetylneuraminate + Lc4Cer <=> CMP + 3'-isoLM1 (R06153, EC 2.4.3.6). Catalysed by N-acetyllactosaminide alpha-2,3-sialyltransferase (sialyltransferase 6): ST3GAL3 (306723581).
- Paragloboside => nLc5Cer. UDP-N-acetyl-D-glucosamine + Paragloboside <=> UDP + nLc5Cer (R05975, EC 2.4.1.149). Catalysed by N-acetyllactosaminide beta-1,3-N-acetylglucosaminyltransferase: B3GNT2 (306716334).
- nLc5Cer => nLc6Cer. UDP-D-galactose + nLc5Cer <=> UDP + nLc6Cer (R06033, EC 2.4.1.-). Catalysed by beta-1,4-galactosyltransferase 1: B4GALT1; beta-1,4-galactosyltransferase 3: LOC306718773, B4GALT3.
- nLc6Cer => nLc7Cer. UDP-N-acetyl-D-glucosamine + nLc6Cer <=> UDP + nLc7Cer (R05974, EC 2.4.1.149). Catalysed by N-acetyllactosaminide beta-1,3-N-acetylglucosaminyltransferase: B3GNT2.
- VI2Fuc-nLc6 => (Gal)3 (Glc)1 (GlcNAc)2 (LFuc)2 (Cer)1. GDP-L-fucose + VI2Fuc-nLc6 <=> GDP + G00081 (R06076, EC 2.4.1.152). Catalysed by 4-galactosyl-N-acetylglucosaminide 3-alpha-L-fucosyltransferase: FUT9 (306732709).
- (Gal)3 (Glc)1 (GlcNAc)2 (LFuc)2 (Cer)1 => Trifucosyl Lewis y. GDP-L-fucose + G00081 <=> GDP + Trifucosyl Lewis y (R06227, EC 2.4.1.152). Catalysed by 4-galactosyl-N-acetylglucosaminide 3-alpha-L-fucosyltransferase: FUT9.
- nLc6Cer => V3Fuc-nLc6Cer. GDP-L-fucose + nLc6Cer <=> GDP + V3Fuc-nLc6Cer (R06038, EC 2.4.1.152). Catalysed by 4-galactosyl-N-acetylglucosaminide 3-alpha-L-fucosyltransferase: FUT9.
- V3Fuc-nLc6Cer => V3Fuc,III3Fuc-nLc6Cer. GDP-L-fucose + V3Fuc-nLc6Cer <=> GDP + V3Fuc,III3Fuc-nLc6Cer (R06221, EC 2.4.1.152). Catalysed by 4-galactosyl-N-acetylglucosaminide 3-alpha-L-fucosyltransferase: FUT9.
- nLc6Cer => III3Fuc-nLc6Cer. GDP-L-fucose + nLc6Cer <=> GDP + III3Fuc-nLc6Cer (R06230, EC 2.4.1.152). Catalysed by 4-galactosyl-N-acetylglucosaminide 3-alpha-L-fucosyltransferase: FUT9.
- IV2Fuc-nLc4Cer => III3,IV2Fuc-nLc4Cer. GDP-L-fucose + IV2Fuc-nLc4Cer <=> GDP + III3,IV2Fuc-nLc4Cer (R06095, EC 2.4.1.152). Catalysed by 4-galactosyl-N-acetylglucosaminide 3-alpha-L-fucosyltransferase: FUT9.
- Paragloboside => III3Fuc-nLc4Cer. GDP-L-fucose + Paragloboside <=> GDP + III3Fuc-nLc4Cer (R06025, EC 2.4.1.152). Catalysed by 4-galactosyl-N-acetylglucosaminide 3-alpha-L-fucosyltransferase: FUT9.
- nLc8Cer => (Gal)4 (Glc)1 (GlcNAc)3 (LFuc)1 (Cer)1. GDP-L-fucose + nLc8Cer <=> GDP + G00084 (R06039, EC 2.4.1.152). Catalysed by 4-galactosyl-N-acetylglucosaminide 3-alpha-L-fucosyltransferase: FUT9.
- (Gal)4 (Glc)1 (GlcNAc)3 (LFuc)1 (Cer)1 => (Gal)4 (Glc)1 (GlcNAc)3 (LFuc)2 (Cer)1. GDP-L-fucose + G00084 <=> GDP + G00085 (R06222, EC 2.4.1.152). Catalysed by 4-galactosyl-N-acetylglucosaminide 3-alpha-L-fucosyltransferase: FUT9.
- (Gal)4 (Glc)1 (GlcNAc)3 (LFuc)2 (Cer)1 => (Gal)4 (Glc)1 (GlcNAc)3 (LFuc)3 (Cer)1. GDP-L-fucose + G00085 <=> GDP + G00086 (R06224, EC 2.4.1.152). Catalysed by 4-galactosyl-N-acetylglucosaminide 3-alpha-L-fucosyltransferase: FUT9.

[Modules complete in this genome]
- Glycosphingolipid biosynthesis, lacto-series, LacCer => Lc4Cer (M00070)
- Glycosphingolipid biosynthesis, neolacto-series, LacCer => nLc4Cer (M00071)
